Lactobacillus nantensis DSM 16982 (Tjmoutinho/Lactobacillus): Pentose phosphate pathway
Organism: Companilactobacillus nantensis
10 reactions and 11 genes.
The model file names no subsystems; reactions are grouped by the subsystem or pathway that their identifiers have in BiGG, VMH, KEGG or MetaCyc, so a group may be only a fragment of its pathway.

- ATP + D-Ribose ⇌ ADP + H+ + ribose-5-phosphate in the cytosol. ATP:D-ribose 5-phosphotransferase (EC 2.7.1.15), encoded by 1423774_._3_._peg_._1198.
- ATP + ribose-5-phosphate ⇌ AMP + H+ + PRPP in the cytosol. ATP:D-ribose-5-phosphate diphosphotransferase (EC 2.7.6.1), encoded by 1423774_._3_._peg_._1124 or 1423774_._3_._peg_._2095.
- Ribose 1-phosphate ⇌ ribose-5-phosphate in the cytosol. D-Ribose 1,5-phosphomutase (EC 5.4.2.2, 5.4.2.7), encoded by 1423774_._3_._peg_._194.
- ATP + 2-keto-3-deoxygluconate ⇌ ADP + H+ + 2-Keto-3-deoxy-6-phosphogluconate in the cytosol. ATP:2-dehydro-3-deoxy-D-gluconate 6-phosphotransferase (EC 2.7.1.178, 2.7.1.45), encoded by 1423774_._3_._peg_._540.
- ADP + H+ + deoxyribose-5-phosphate ⇌ ATP + Thyminose in the cytosol. Deoxyribokinase (EC 2.7.1.15), encoded by 1423774_._3_._peg_._1198.
- ATP + GLCN ⇌ ADP + H+ + 6-Phospho-D-gluconate in the cytosol. ATP:D-Gluconate 6-phosphotransferase (EC 2.7.1.12), encoded by 1423774_._3_._peg_._2060 or 1423774_._3_._peg_._2060.
- NADP + 6-Phospho-D-gluconate → NADPH + CO2 + D-Ribulose5-phosphate in the cytosol. 6-Phospho-D-gluconate:NADP+ 2-oxidoreductase (decarboxylating) (EC 1.1.1.351, 1.1.1.44), encoded by 1423774_._3_._peg_._1382 or 1423774_._3_._peg_._735.
- D-Ribulose5-phosphate ⇌ D-Xylulose5-phosphate in the cytosol. D-Ribulose-5-phosphate 3-epimerase (EC 5.1.3.1), encoded by 1423774_._3_._peg_._2191.
- Phosphate + D-Xylulose5-phosphate → H2O + Glyceraldehyde3-phosphate + Acetylphosphate in the cytosol. D-Xylulose 5-phosphate D-glyceraldehyde-3-phosphate-lyase (adding phosphate; acetyl-phosphate-forming) (EC 4.1.2.22, 4.1.2.9), encoded by 1423774_._3_._peg_._217.
- NADP + beta-D-Glucose 6-phosphate ⇌ NADPH + H+ + 6-phospho-D-glucono-1-5-lactone in the cytosol. beta-D-Glucose-6-phosphate:NADP+ 1-oxoreductase (EC 1.1.1.49), encoded by 1423774_._3_._peg_._2342.